# Chromatin organisation > nucleosome remodeling > SWR1 chromatin remodeling complex > SWR1/NuA4-complexes shared module > component YAF9

Organism: Lotus japonicus
Source: MapMan bin assignment (MapMan store resource 543)

Genes assigned to this bin (2):
- lotjagi3g1v0516000
- lotjagi2g1v0381600

Identifier: 12.4.4.7.2
Parent bin: Chromatin organisation > nucleosome remodeling > SWR1 chromatin remodeling complex > SWR1/NuA4-complexes shared module
